Phospholipid metabolism in Limosilactobacillus coleohominis 101-4-CHN

Class: Lipid metabolism. Proteins placed by automatic annotation (unreviewed entries).

Member: acyl phosphate:glycerol-3-phosphate acyltransferase (EC 2.3.1.275). Genes: plsY (HMPREF0501_00220, C7XU54)
  an acyl phosphate + sn-glycerol 3-phosphate = a 1-acyl-sn-glycero-3-phosphate + phosphate [RHEA:34075]
Member: phosphate acyltransferase (EC 2.3.1.274). Genes: plsX (HMPREF0501_00406, C7XUP0)
  a fatty acyl-[ACP] + phosphate = an acyl phosphate + holo-[ACP] [RHEA:42292]
